Lipid metabolism > glycerolipid biosynthesis > phosphatidate
Oryza brachyantha, MapMan bin assignment (PLAZA 5.0)

Identifier: 5.2.1
Parent bin: Lipid metabolism > glycerolipid biosynthesis
Child terms with annotated genes: Lipid metabolism > glycerolipid biosynthesis > phosphatidate > plastidial phosphatidate biosynthesis (3); Lipid metabolism > glycerolipid biosynthesis > phosphatidate > endoplasmic reticulum phosphatidate biosynthesis (10); Lipid metabolism > glycerolipid biosynthesis > phosphatidate > mitochondrial lysophosphatidate biosynthesis (1); Lipid metabolism > glycerolipid biosynthesis > phosphatidate > diacylglycerol kinase (8); Lipid metabolism > glycerolipid biosynthesis > phosphatidate > lyso-glycerophospholipid acyltransferase (1)

Lipid metabolism > glycerolipid biosynthesis > phosphatidate > plastidial phosphatidate biosynthesis (3):
LOC102709032, LOC102719781, OB10G21640

Lipid metabolism > glycerolipid biosynthesis > phosphatidate > endoplasmic reticulum phosphatidate biosynthesis (10):
LOC102704969, LOC102705911, LOC102707817, LOC102710128, LOC102711991, LOC102712033, LOC102717665, LOC102718739, LOC102722062, OB01G52590

Lipid metabolism > glycerolipid biosynthesis > phosphatidate > mitochondrial lysophosphatidate biosynthesis (1):
OB01G23530

Lipid metabolism > glycerolipid biosynthesis > phosphatidate > diacylglycerol kinase (8):
- LOC102708292 (diacylglycerol kinase 2)
- LOC102701152 (diacylglycerol kinase 1)
- LOC102707511 (diacylglycerol kinase 5-like)
- LOC102722344 (diacylglycerol kinase 5-like)
- LOC102717959 (diacylglycerol kinase 7-like)
- LOC102720228 (diacylglycerol kinase 5-like)
- OB08G17350
- LOC102705967 (diacylglycerol kinase 1-like)

Lipid metabolism > glycerolipid biosynthesis > phosphatidate > lyso-glycerophospholipid acyltransferase (1):
OB04G35760
